A0A3L6DXY0
Organism: Zea mays

Receptors in cell-cell communication lists:
1. A0A3L6FIL1: listed by PlantPhoneDB; from orthologs
2. B4F9L3: listed by PlantPhoneDB; from orthologs
3. B4G262: listed by PlantPhoneDB; from orthologs
4. B6TLF0: listed by PlantPhoneDB; from orthologs